A KEGG organism pathway
Organism: Thauera chlorobenzoica (Prokaryotes > Bacteria > Betaproteobacteria > Thauera)
The steps and any description are KEGG's general ones. This genome's genes are matched to them by orthology.

Reaction sequence 1:
1. Nitrate <=> Nitrite. Nitrite + Acceptor + H2O <=> Nitrate + Reduced acceptor (R00798, EC 1.7.99.-). Catalysed by nitrate reductase / nitrite oxidoreductase, alpha subunit: Tchl_2559; nitrate reductase / nitrite oxidoreductase, beta subunit: Tchl_2560; assimilatory nitrate reductase catalytic subunit: Tchl_0974; nitrate reductase gamma subunit: Tchl_2562.
2. Nitrite => Nitric oxide. Nitric oxide + H2O + Ferricytochrome c <=> Nitrite + Ferrocytochrome c + H+ (R00783, EC 1.7.2.1). Catalysed by nitrite reductase (NO-forming) / hydroxylamine reductase: Tchl_2591. Alternatively: Nitric oxide + H2O + Oxidized azurin <=> Nitrite + Reduced azurin + H+ (R00785, EC 1.7.2.1). Catalysed by nitrite reductase (NO-forming) / hydroxylamine reductase: Tchl_2591.
3. Nitric oxide => Nitrous oxide. 2 Nitric oxide + 2 Ferrocytochrome c + 2 H+ <=> Nitrous oxide + 2 Ferricytochrome c + H2O (R00294, EC 1.7.2.5). Catalysed by nitric oxide reductase subunit C: Tchl_2612; nitric oxide reductase subunit B: Tchl_2611.
4. Nitrous oxide => Nitrogen. Nitrogen + 2 Ferricytochrome c + H2O <=> Nitrous oxide + 2 Ferrocytochrome c + 2 H+ (R02804, EC 1.7.2.4). Catalysed by nitrous-oxide reductase: Tchl_0565.

Reaction sequence 2:
1. Nitrate <=> Nitrite. Reaction R00798 (Tchl_2559, Tchl_2560, Tchl_0974, Tchl_2562), as in step 1 of reaction sequence 1.
2. Nitrite => Ammonia. Ammonia + 3 NAD+ + 2 H2O <=> Nitrite + 3 NADH + 3 H+ (R00787, EC 1.7.1.4). Catalysed by nitrite reductase [NAD(P)H] small subunit: Tchl_0971; nitrite reductase [NAD(P)H] large subunit: Tchl_0970. Alternatively: Ammonia + 3 NADP+ + 2 H2O <=> Nitrite + 3 NADPH + 3 H+ (R00789, EC 1.7.1.4). Catalysed by nitrite reductase [NAD(P)H] small subunit: Tchl_0971; nitrite reductase [NAD(P)H] large subunit: Tchl_0970.

Further reactions:
* Nitrate => Nitrite. Nitrate + Hydroquinone <=> Nitrite + Quinone + H2O (R09497, EC 1.7.5.1). Catalysed by nitrate reductase / nitrite oxidoreductase, alpha subunit: Tchl_2559; nitrate reductase / nitrite oxidoreductase, beta subunit: Tchl_2560; nitrate reductase gamma subunit: Tchl_2562.
* L-Glutamate <=> Ammonia. L-Glutamate + NAD+ + H2O <=> 2-Oxoglutarate + Ammonia + NADH + H+ (R00243, EC 1.4.1.2, 1.4.1.3). Catalysed by glutamate dehydrogenase (NAD(P)+): Tchl_2252; glutamate dehydrogenase: Tchl_2166.
* L-Glutamate <=> Ammonia. L-Glutamate + NADP+ + H2O <=> 2-Oxoglutarate + Ammonia + NADPH + H+ (R00248, EC 1.4.1.13, 1.4.1.3, 1.4.1.4). Catalysed by glutamate dehydrogenase (NAD(P)+): Tchl_2252; glutamate dehydrogenase (NADP+): Tchl_1169; glutamate synthase (NADPH) large chain: Tchl_0759; glutamate synthase (NADPH) small chain: Tchl_0760.
* L-Glutamine => L-Glutamate. 2 L-Glutamate + NADP+ <=> L-Glutamine + 2-Oxoglutarate + NADPH + H+ (R00114, EC 1.4.1.13). Catalysed by glutamate synthase (NADPH) large chain: Tchl_0759; glutamate synthase (NADPH) small chain: Tchl_0760.
* CO2 => HCO3-. HCO3- + H+ <=> CO2 + H2O (R10092, EC 4.2.1.1). Catalysed by carbonic anhydrase: Tchl_3441.
* Hydroxylamine => Ammonia. Ammonia + NAD+ + H2O <=> Hydroxylamine + NADH + H+ (R00143, EC 1.7.99.1). Catalysed by nitrite reductase (NO-forming) / hydroxylamine reductase: Tchl_2591.
* 2-Nitropropane => Nitrite. Ethylnitronate + Oxygen + Reduced FMN <=> Acetaldehyde + Nitrite + FMN + H2O (R00025, EC 1.13.12.16). Catalysed by nitronate monooxygenase: Tchl_1038, Tchl_1173.

Other genes on the map:
* Tchl_0972: Nitrate/nitrite transporter [K02575]
* Tchl_2557: Nitrate/nitrite transporter NarK [K02575]
* Tchl_2558: Nitrate/nitrite transporter NarK [K02575]

Name of this pathway: Nitrogen metabolism - Thauera chlorobenzoica
KEGG pathway tcl00910
Class: Metabolism > Energy metabolism

Modules complete in this genome:
* Denitrification, nitrate => nitrogen (M00529)
* Assimilatory nitrate reduction, nitrate => ammonia (M00531)
